L-lysine degradation via saccharopine pathway in Mucilaginibacter ginsenosidivorans

Class: Amino-acid degradation. Proteins placed by automatic annotation (unreviewed entries).

Sub-pathway: glutaryl-CoA from L-lysine
Step 6 of 6: dihydrolipoyllysine-residue succinyltransferase (EC 2.3.1.61). Genes: odhB (FRZ54_23765, A0A5B8V1Q2)
  N(6)-[(R)-dihydrolipoyl]-L-lysyl-[protein] + succinyl-CoA = N(6)-[(R)-S(8)-succinyldihydrolipoyl]-L-lysyl-[protein] + CoA [RHEA:15213]
